DTTP biosynthesis in Allofrancisella guangzhouensis

Class: Pyrimidine metabolism. Proteins placed by automatic annotation (unreviewed entries).

Member: thymidylate synthase (EC 2.1.1.45). Genes: thyA (SD28_04685, A0A0A8E4T7)
  dUMP + (6R)-5,10-methylene-5,6,7,8-tetrahydrofolate = 7,8-dihydrofolate + dTMP [RHEA:12104]
